Organism: Frieseomelitta varia. Proteins placed by automatic annotation (unreviewed entries).

Member: purine-nucleoside phosphorylase (EC 2.4.2.1). Genes: E2986_03083 (A0A833RPC4)
  guanosine + phosphate = alpha-D-ribose 1-phosphate + guanine [RHEA:13233]
  inosine + phosphate = alpha-D-ribose 1-phosphate + hypoxanthine [RHEA:27646]
  2'-deoxyinosine + phosphate = 2-deoxy-alpha-D-ribose 1-phosphate + hypoxanthine [RHEA:27750]
  2'-deoxyguanosine + phosphate = 2-deoxy-alpha-D-ribose 1-phosphate + guanine [RHEA:27738]

Pathway: purine nucleoside salvage (purine metabolism) in Frieseomelitta varia.
